Organism: Fragaria vesca
Source: MapMan bin assignment (PLAZA 5.0)

Genes assigned to this bin (2):
- FvH4_3g29470
- FvH4_6g37480

MapMan bin: DNA damage response > DNA-protein crosslink (DPC) repair > protein component peptidase (WSS1a)
Identifier: 14.10.2
Parent bin: DNA damage response > DNA-protein crosslink (DPC) repair
